MapMan bin: Coenzyme metabolism > chlorophyll metabolism > chlorophyll catabolism > PAO-phyllobilin pathway > pheophorbide a oxygenase (PAO)
Species: Gossypium hirsutum
Database: MapMan bin assignment (PLAZA 5.0)
Identifier: 7.13.2.5.3
Parent bin: Coenzyme metabolism > chlorophyll metabolism > chlorophyll catabolism > PAO-phyllobilin pathway

Genes assigned to this bin (2):
- Gohir.D07G109100
- Gohir.A07G105000
